A KEGG organism pathway
Organism: Tympanuchus pallidicinctus (lesser prairie-chicken) (Eukaryotes > Animals > Birds > Galliformes)
Projected from a reference pathway through KEGG orthologs, so not all of it need apply to this organism.

Reactions
* 1D-myo-Inositol 3-phosphate => myo-Inositol. 1D-myo-Inositol 3-phosphate + H2O <=> myo-Inositol + Orthophosphate (R01187, EC 3.1.3.25). Catalysed by myo-inositol-1(or 4)-monophosphatase: IMPA1 (128091208), IMPA2 (128091461).
* 1-Phosphatidyl-D-myo-inositol => 1,2-Diacyl-sn-glycerol + Inositol 1-phosphate. 1-Phosphatidyl-D-myo-inositol + H2O <=> Inositol 1-phosphate + 1,2-Diacyl-sn-glycerol (R03332, EC 3.1.4.11). Catalysed by phosphatidylinositol phospholipase C, gamma-1: PLCG1 (128081205), 128091181; phosphatidylinositol phospholipase C, delta: PLCD4 (128077279), PLCD1 (128087322), PLCD3 (128088755); phosphatidylinositol phospholipase C, beta: PLCB1 (128075392), PLCB2 (128086570), PLCB4 (128087418); phosphatidylinositol phospholipase C, gamma-2: PLCG2 (128082052); phosphatidylinositol phospholipase C, epsilon: PLCE1 (128078078); phosphatidylinositol phospholipase C, zeta: PLCZ1 (128073560).
* Inositol 1-phosphate => myo-Inositol. Inositol 1-phosphate + H2O <=> myo-Inositol + Orthophosphate (R01185, EC 3.1.3.25). Catalysed by myo-inositol-1(or 4)-monophosphatase: IMPA1, IMPA2.
* 1,2-Diacyl-sn-glycerol => Phosphatidate. ATP + 1,2-Diacyl-sn-glycerol <=> ADP + Phosphatidate (R02240, EC 2.7.1.107). Catalysed by diacylglycerol kinase (ATP): DGKI (128073619), DGKA (128074172), DGKK (128075865), DGKG (128082247), DGKD (128082801), DGKE (128083290), DGKZ (128086312), DGKB (128086595), DGKQ (128089739), DGKH (128092085).
* Phosphatidate => CDP-diacylglycerol. CTP + Phosphatidate <=> Diphosphate + CDP-diacylglycerol (R01799, EC 2.7.7.41). Catalysed by phosphatidate cytidylyltransferase: CDS1 (128080201), CDS2 (128090064).
* 1-Phosphatidyl-D-myo-inositol => 1-Phosphatidyl-1D-myo-inositol 4-phosphate. ATP + 1-Phosphatidyl-D-myo-inositol <=> ADP + 1-Phosphatidyl-1D-myo-inositol 4-phosphate (R03361, EC 2.7.1.67). Catalysed by phosphatidylinositol 4-kinase A: PI4KA (128084625); phosphatidylinositol 4-kinase type 2: PI4K2A (128077523), PI4K2B (128080344); phosphatidylinositol 4-kinase B: PI4KB (128071910).
* 1-Phosphatidyl-1D-myo-inositol 4-phosphate => 1-Phosphatidyl-D-myo-inositol 4,5-bisphosphate. ATP + 1-Phosphatidyl-1D-myo-inositol 4-phosphate <=> ADP + 1-Phosphatidyl-D-myo-inositol 4,5-bisphosphate (R03469, EC 2.7.1.68). Catalysed by 1-phosphatidylinositol-4-phosphate 5-kinase: PIP5K1A (128071911), PIP5K1B (128089356), PIP5K1C (128090138).
* 1-Phosphatidyl-D-myo-inositol 4,5-bisphosphate => D-myo-Inositol 1,4,5-trisphosphate + 1,2-Diacyl-sn-glycerol. 1-Phosphatidyl-D-myo-inositol 4,5-bisphosphate + H2O <=> D-myo-Inositol 1,4,5-trisphosphate + 1,2-Diacyl-sn-glycerol (R03435, EC 3.1.4.11). Catalysed by phosphatidylinositol phospholipase C, gamma-1: PLCG1, 128091181; phosphatidylinositol phospholipase C, delta: PLCD4, PLCD1, PLCD3; phosphatidylinositol phospholipase C, beta: PLCB1, PLCB2, PLCB4; phosphatidylinositol phospholipase C, gamma-2: PLCG2; phosphatidylinositol phospholipase C, epsilon: PLCE1; phosphatidylinositol phospholipase C, zeta: PLCZ1.
* D-myo-Inositol 1,4,5-trisphosphate => 1D-myo-Inositol 1,4-bisphosphate. D-myo-Inositol 1,4,5-trisphosphate + H2O <=> 1D-myo-Inositol 1,4-bisphosphate + Orthophosphate (R03394, EC 3.1.3.56). Catalysed by inositol polyphosphate 5-phosphatase INPP5A: INPP5A (128077595).
* 1D-myo-Inositol 1,4-bisphosphate => myo-Inositol 4-phosphate. 1D-myo-Inositol 1,3,4-trisphosphate + H2O <=> D-myo-Inositol 3,4-bisphosphate + Orthophosphate (R03427, EC 3.1.3.57). Catalysed by inositol polyphosphate 1-phosphatase: INPP1 (128090496).
* myo-Inositol 4-phosphate => myo-Inositol. myo-Inositol 4-phosphate + H2O <=> myo-Inositol + Orthophosphate (R01186, EC 3.1.3.25). Catalysed by myo-inositol-1(or 4)-monophosphatase: IMPA1, IMPA2.
* D-myo-Inositol 1,4,5-trisphosphate => 1D-myo-Inositol 1,3,4,5-tetrakisphosphate. ATP + D-myo-Inositol 1,4,5-trisphosphate <=> ADP + 1D-myo-Inositol 1,3,4,5-tetrakisphosphate (R03433, EC 2.7.1.127). Catalysed by 1D-myo-inositol-triphosphate 3-kinase: ITPKB (128082763), ITPKA (128085331).
* 1D-myo-Inositol 1,3,4,5-tetrakisphosphate => 1D-myo-Inositol 1,3,4-trisphosphate. 1D-myo-Inositol 1,3,4,5-tetrakisphosphate + H2O <=> 1D-myo-Inositol 1,3,4-trisphosphate + Orthophosphate (R03430, EC 3.1.3.56). Catalysed by inositol polyphosphate 5-phosphatase INPP5A: INPP5A.
* 1D-myo-Inositol 1,3,4-trisphosphate => D-myo-Inositol 3,4-bisphosphate. 1D-myo-Inositol 1,4-bisphosphate + H2O <=> myo-Inositol 4-phosphate + Orthophosphate (R03393, EC 3.1.3.57). Catalysed by inositol polyphosphate 1-phosphatase: INPP1.
* 1D-myo-Inositol 1,3,4-trisphosphate => 1D-myo-Inositol 1,3,4,6-tetrakisphosphate. ATP + 1D-myo-Inositol 1,3,4-trisphosphate <=> ADP + 1D-myo-Inositol 1,3,4,6-tetrakisphosphate (R03429, EC 2.7.1.159). Catalysed by inositol-1,3,4-trisphosphate 5/6-kinase / inositol-tetrakisphosphate 1-kinase: ITPK1 (128085550).
* 1D-myo-Inositol 1,3,4,6-tetrakisphosphate => 1D-myo-Inositol 1,3,4,5,6-pentakisphosphate. ATP + 1D-myo-Inositol 1,3,4,6-tetrakisphosphate <=> ADP + 1D-myo-Inositol 1,3,4,5,6-pentakisphosphate (R03478, EC 2.7.1.140). Catalysed by inositol-polyphosphate multikinase: IPMK (128077923).
* 1D-myo-Inositol 1,3,4,5,6-pentakisphosphate => Phytic acid. Phytic acid + ADP <=> 1D-myo-Inositol 1,3,4,5,6-pentakisphosphate + ATP (R05202, EC 2.7.1.158). Catalysed by inositol-pentakisphosphate 2-kinase: IPPK (128078731).
* Phytic acid => 1-Diphosinositol pentakisphosphate. ATP + Phytic acid <=> ADP + 1-Diphosinositol pentakisphosphate (R05799, EC 2.7.4.24). Catalysed by inositol-hexakisphosphate/diphosphoinositol-pentakisphosphate 1-kinase: PPIP5K1 (128075543), PPIP5K2 (128089484).
* 1-Diphosinositol pentakisphosphate => 1D-myo-Inositol 1,5-bis(diphosphate) 2,3,4,6-tetrakisphosphate. ATP + 1-Diphosinositol pentakisphosphate <=> ADP + 1D-myo-Inositol 1,5-bis(diphosphate) 2,3,4,6-tetrakisphosphate (R10548, EC 2.7.4.21). Catalysed by inositol-hexakisphosphate 5-kinase: IP6K1 (128078285), IP6K2 (128078719), IP6K3 (128088147).
* Phytic acid => 5-PP-InsP5. ATP + Phytic acid <=> ADP + 5-PP-InsP5 (R09087, EC 2.7.4.21). Catalysed by inositol-hexakisphosphate 5-kinase: IP6K1, IP6K2, IP6K3.
* 5-PP-InsP5 => 1D-myo-Inositol 1,5-bis(diphosphate) 2,3,4,6-tetrakisphosphate. ATP + 5-PP-InsP5 <=> ADP + 1D-myo-Inositol 1,5-bis(diphosphate) 2,3,4,6-tetrakisphosphate (R08964, EC 2.7.4.24). Catalysed by inositol-hexakisphosphate/diphosphoinositol-pentakisphosphate 1-kinase: PPIP5K1, PPIP5K2.
* 1D-myo-Inositol 1,3,4-trisphosphate => D-myo-Inositol 1,3-bisphosphate. 1D-myo-Inositol 1,3,4-trisphosphate + H2O <=> D-myo-Inositol 1,3-bisphosphate + Orthophosphate (R10950, EC 3.1.3.66). Catalysed by inositol polyphosphate-4-phosphatase: INPP4B (128084188), INPP4A (128092161).
* D-myo-Inositol 1,3-bisphosphate => Inositol 1-phosphate. D-myo-Inositol 1,3-bisphosphate + H2O <=> Inositol 1-phosphate + Orthophosphate (R03330, EC 3.1.3.64). Catalysed by myotubularin: MTM1 (128075930).
* 1D-myo-Inositol 1,3,4,5-tetrakisphosphate => 1D-myo-Inositol 1,3,4,5,6-pentakisphosphate. ATP + 1D-myo-Inositol 1,3,4,5-tetrakisphosphate <=> ADP + 1D-myo-Inositol 1,3,4,5,6-pentakisphosphate (R10953, EC 2.7.1.151). Catalysed by inositol-polyphosphate multikinase: IPMK.
* D-myo-Inositol 1,4,5-trisphosphate => 1D-myo-Inositol 1,4,5,6-tetrakisphosphate. ATP + D-myo-Inositol 1,4,5-trisphosphate <=> ADP + 1D-myo-Inositol 1,4,5,6-tetrakisphosphate (R05800, EC 2.7.1.151). Catalysed by inositol-polyphosphate multikinase: IPMK.
* 1D-myo-Inositol 1,4,5,6-tetrakisphosphate => 1D-myo-Inositol 1,3,4,5,6-pentakisphosphate. ATP + 1D-myo-Inositol 1,4,5,6-tetrakisphosphate <=> ADP + 1D-myo-Inositol 1,3,4,5,6-pentakisphosphate (R05801, EC 2.7.1.151). Catalysed by inositol-polyphosphate multikinase: IPMK.
* 1-Phosphatidyl-D-myo-inositol 4,5-bisphosphate => 1-Phosphatidyl-1D-myo-inositol 4-phosphate. 1-Phosphatidyl-D-myo-inositol 4,5-bisphosphate + H2O <=> 1-Phosphatidyl-1D-myo-inositol 4-phosphate + Orthophosphate (R04404, EC 3.1.3.36). Catalysed by inositol polyphosphate 5-phosphatase INPP5B/F: OCRL (128075884), INPP5B (128088230); inositol polyphosphate 5-phosphatase INPP5E: INPP5E (128073117); synaptojanin: SYNJ2 (128075316), SYNJ1 (128076377).
* 1-Phosphatidyl-1D-myo-inositol 4-phosphate => 1-Phosphatidyl-1D-myo-inositol 3,4-bisphosphate. ATP + 1-Phosphatidyl-1D-myo-inositol 4-phosphate <=> ADP + 1-Phosphatidyl-1D-myo-inositol 3,4-bisphosphate (R05795, EC 2.7.1.154). Catalysed by phosphatidylinositol-4-phosphate 3-kinase: PIK3C2G (128073559), PIK3C2A (128086300), PIK3C2B (128087977); phosphoinositide-3-kinase regulatory subunit alpha/beta/delta: PIK3R3 (128072383), PIK3R1 (128074427), PIK3R2 (128088982).
* 1-Phosphatidyl-1D-myo-inositol 3,4-bisphosphate => 1-Phosphatidyl-1D-myo-inositol 3-phosphate. D-myo-Inositol 3,4-bisphosphate + H2O <=> 1D-myo-Inositol 3-phosphate + Orthophosphate (R04372, EC 3.1.3.66). Catalysed by inositol polyphosphate-4-phosphatase: INPP4B, INPP4A.
* 1-Phosphatidyl-1D-myo-inositol 3-phosphate => 1-Phosphatidyl-D-myo-inositol. 1-Phosphatidyl-1D-myo-inositol 3-phosphate + H2O <=> 1-Phosphatidyl-D-myo-inositol + Orthophosphate (R03363, EC 3.1.3.64, 3.1.3.67). Catalysed by myotubularin: MTM1; phosphatidylinositol-3,4,5-trisphosphate 3-phosphatase and dual-specificity protein phosphatase PTEN: PTEN (128077925).
* 1-Phosphatidyl-D-myo-inositol => 1-Phosphatidyl-1D-myo-inositol 3-phosphate. ATP + 1-Phosphatidyl-D-myo-inositol <=> ADP + 1-Phosphatidyl-1D-myo-inositol 3-phosphate (R03362, EC 2.7.1.137, 2.7.1.154). Catalysed by phosphatidylinositol 3-kinase: PIK3C3 (128074624); phosphatidylinositol-4-phosphate 3-kinase: PIK3C2G, PIK3C2A, PIK3C2B; phosphoinositide-3-kinase regulatory subunit alpha/beta/delta: PIK3R3, PIK3R1, PIK3R2.
* 1-Phosphatidyl-1D-myo-inositol 3-phosphate => 1-Phosphatidyl-1D-myo-inositol 3,5-bisphosphate. ATP + 1-Phosphatidyl-1D-myo-inositol 3-phosphate <=> ADP + 1-Phosphatidyl-1D-myo-inositol 3,5-bisphosphate (R05802, EC 2.7.1.150). Catalysed by 1-phosphatidylinositol-3-phosphate 5-kinase: PIKFYVE (128077206).
* 1-Phosphatidyl-1D-myo-inositol 3,5-bisphosphate => 1-Phosphatidyl-1D-myo-inositol 5-phosphate. 1-Phosphatidyl-1D-myo-inositol 3,5-bisphosphate + H2O <=> 1-Phosphatidyl-1D-myo-inositol 5-phosphate + Orthophosphate (R10928, EC 3.1.3.95). Catalysed by myotubularin: MTM1; myotubularin-related protein 1/2: MTMR2 (128074802), MTMR1 (128075929); myotubularin-related protein 3/4: MTMR4 (128083458), MTMR3 (128083996); myotubularin-related protein 6/7/8: MTMR6 (128074891), MTMR8 (128075871), MTMR7 (128080152); myotubularin-related protein 14: MTMR14 (128078661).
* 1-Phosphatidyl-1D-myo-inositol 5-phosphate => 1-Phosphatidyl-D-myo-inositol 4,5-bisphosphate. ATP + 1-Phosphatidyl-1D-myo-inositol 5-phosphate <=> ADP + 1-Phosphatidyl-D-myo-inositol 4,5-bisphosphate (R05803, EC 2.7.1.149). Catalysed by 1-phosphatidylinositol-5-phosphate 4-kinase: PIP4K2A (128085601), PIP4K2B (128089047).
* 1-Phosphatidyl-D-myo-inositol 4,5-bisphosphate => Phosphatidylinositol-3,4,5-trisphosphate. ATP + 1-Phosphatidyl-D-myo-inositol 4,5-bisphosphate <=> ADP + Phosphatidylinositol-3,4,5-trisphosphate (R04545, EC 2.7.1.153). Catalysed by phosphatidylinositol-4,5-bisphosphate 3-kinase catalytic subunit alpha/beta/delta: PIK3CA (128082424), PIK3CB (128082641), PIK3CD (128084838); phosphoinositide-3-kinase regulatory subunit alpha/beta/delta: PIK3R3, PIK3R1, PIK3R2.
* Phosphatidylinositol-3,4,5-trisphosphate => 1-Phosphatidyl-D-myo-inositol 4,5-bisphosphate. Phosphatidylinositol-3,4,5-trisphosphate + H2O <=> 1-Phosphatidyl-D-myo-inositol 4,5-bisphosphate + Orthophosphate (R04513, EC 3.1.3.67). Catalysed by phosphatidylinositol-3,4,5-trisphosphate 3-phosphatase and dual-specificity protein phosphatase PTEN: PTEN.
* 1-Phosphatidyl-D-myo-inositol 4,5-bisphosphate => 1-Phosphatidyl-1D-myo-inositol 5-phosphate. 1-Phosphatidyl-D-myo-inositol 4,5-bisphosphate + H2O <=> 1-Phosphatidyl-1D-myo-inositol 5-phosphate + Orthophosphate (R08981, EC 3.1.3.78). Catalysed by phosphatidylinositol-4,5-bisphosphate 4-phosphatase: PIP4P2 (128090782).
* Phosphatidylinositol-3,4,5-trisphosphate => 1-Phosphatidyl-1D-myo-inositol 3,4-bisphosphate. Phosphatidylinositol-3,4,5-trisphosphate + H2O <=> 1-Phosphatidyl-1D-myo-inositol 3,4-bisphosphate + Orthophosphate (R09827, EC 3.1.3.36, 3.1.3.86). Catalysed by inositol polyphosphate 5-phosphatase INPP5B/F: OCRL, INPP5B; phosphatidylinositol-3,4,5-trisphosphate 5-phosphatase 1: INPP5D (128082802); phosphatidylinositol-3,4,5-trisphosphate 5-phosphatase 2: INPPL1 (128074966), 128076202; inositol polyphosphate 5-phosphatase INPP5E: INPP5E; synaptojanin: SYNJ2, SYNJ1.
* 1-Phosphatidyl-1D-myo-inositol 3,4-bisphosphate => 1-Phosphatidyl-1D-myo-inositol 4-phosphate. 1-Phosphatidyl-1D-myo-inositol 3,4-bisphosphate + H2O <=> 1-Phosphatidyl-1D-myo-inositol 4-phosphate + Orthophosphate (R06875, EC 3.1.3.64). Catalysed by myotubularin: MTM1.
* 1-Phosphatidyl-1D-myo-inositol 4-phosphate => 1,2-Diacyl-sn-glycerol + 1D-myo-Inositol 1,4-bisphosphate. 1-Phosphatidyl-1D-myo-inositol 4-phosphate + H2O <=> 1D-myo-Inositol 1,4-bisphosphate + 1,2-Diacyl-sn-glycerol (R10952, EC 3.1.4.11). Catalysed by phosphatidylinositol phospholipase C, gamma-1: PLCG1, 128091181; phosphatidylinositol phospholipase C, delta: PLCD4, PLCD1, PLCD3; phosphatidylinositol phospholipase C, beta: PLCB1, PLCB2, PLCB4; phosphatidylinositol phospholipase C, gamma-2: PLCG2; phosphatidylinositol phospholipase C, epsilon: PLCE1; phosphatidylinositol phospholipase C, zeta: PLCZ1.
* 1-Phosphatidyl-1D-myo-inositol 4-phosphate => 1-Phosphatidyl-D-myo-inositol. 1-Phosphatidyl-1D-myo-inositol 4-phosphate + H2O <=> 1-Phosphatidyl-D-myo-inositol + Orthophosphate (R11680, EC 3.1.3.-). Catalysed by phosphatidylinositol 4-phosphatase: SACM1L (128086053); phosphatidylinositol 4-phosphatase: INPP5F (128077455).
* 1-Phosphatidyl-D-myo-inositol => 1-Phosphatidyl-1D-myo-inositol 5-phosphate. ATP + 1-Phosphatidyl-D-myo-inositol <=> ADP + 1-Phosphatidyl-1D-myo-inositol 5-phosphate (R10951, EC 2.7.1.150). Catalysed by 1-phosphatidylinositol-3-phosphate 5-kinase: PIKFYVE.

Other genes on the map
* BPNT2 (128091421): Golgi-resident adenosine 3',5'-bisphosphate 3'-phosphatase [K15759; EC 3.1.3.7]
* ITPR1 (128078344): inositol 1,4,5-trisphosphate receptor type 1 [K04958]
* ITPR2 (128084490): inositol 1,4,5-trisphosphate receptor type 2 isoform X1 [K04959]
* ITPR3 (128088141): inositol 1,4,5-trisphosphate receptor type 3 isoform X1 [K04960]
* PRKCA (128083108): protein kinase [K02677; EC 2.7.11.13]

The pathway described above: Phosphatidylinositol signaling system - Tympanuchus pallidicinctus (lesser prairie-chicken)
KEGG pathway tpai04070
Class: Environmental Information Processing > Signal transduction
